Protein neddylation in Dictyocaulus viviparus

Class: Protein modification. Proteins placed by automatic annotation (unreviewed entries).

Other members. Genes: DICVIV_03604 (A0A0D8Y0N1)
